Glutathione metabolism in Novosphingobium mathurense

Class: Sulfur metabolism. Proteins placed by automatic annotation (unreviewed entries).

Member: glutathione gamma-glutamate hydrolase (EC 3.4.19.13); gamma-glutamyltransferase (EC 2.3.2.2). Genes: SAMN06295987_101864 (A0A1U6GYX7)
  an S-substituted glutathione + H2O = an S-substituted L-cysteinylglycine + L-glutamate [RHEA:59468]
  an N-terminal (5-L-glutamyl)-[peptide] + an alpha-amino acid = 5-L-glutamyl amino acid + an N-terminal L-alpha-aminoacyl-[peptide] [RHEA:23904]
  glutathione + H2O = L-cysteinylglycine + L-glutamate [RHEA:28807]
